Lipid IV(A) biosynthesis in Siansivirga zeaxanthinifaciens CC-SAMT-1

Class: Glycolipid biosynthesis. Proteins placed by automatic annotation (unreviewed entries).

Sub-pathway: lipid IV(A) from (3R)-3-hydroxytetradecanoyl-[acyl-carrier-protein] and UDP-N-acetyl-alpha-D-glucosamine
Step 2 of 6: UDP-3-O-acyl-N-acetylglucosamine deacetylase (EC 3.5.1.108); 3-hydroxyacyl-[acyl-carrier-protein] dehydratase (EC 4.2.1.59). Genes: fabZ (AW14_12055, A0A0C5VZ21)
  a UDP-3-O-[(3R)-3-hydroxyacyl]-N-acetyl-alpha-D-glucosamine + H2O = a UDP-3-O-[(3R)-3-hydroxyacyl]-alpha-D-glucosamine + acetate [RHEA:67816]
  a (3R)-hydroxyacyl-[ACP] = a (2E)-enoyl-[ACP] + H2O [RHEA:13097]
Step 6 of 6: tetraacyldisaccharide 4'-kinase (EC 2.7.1.130). Genes: lpxK (AW14_08430, A0A0C5WLF9)
  a lipid A disaccharide + ATP = a lipid IVA + ADP + H(+) [RHEA:67840]
